# Phytohormone action > gibberellin > modification and degradation > gibberellin modification enzyme (ELA)

Organism: Oryza brachyantha
Source: MapMan bin assignment (PLAZA 5.0)

Genes assigned to this bin (5):
OB12G11180, OB12G11190, LOC102719749, OB11G10950, LOC102715429

Identifier: 11.6.3.1
Parent bin: Phytohormone action > gibberellin > modification and degradation
